Taurine and hypotaurine metabolism - Clostridium bornimense
KEGG pathway clt00430
Organism: Clostridium bornimense (Prokaryotes > Bacteria > Clostridia > Clostridium)
The steps and any description are KEGG's general ones. This genome's genes are matched to them by orthology.
Class: Metabolism > Metabolism of other amino acids

Phosphate acetyltransferase-acetate kinase pathway, acetyl-CoA => acetate (module M00579, complete in this genome)
1. Acetyl-CoA <=> Acetyl phosphate. Acetyl-CoA + Orthophosphate <=> CoA + Acetyl phosphate (R00230, EC 2.3.1.8). Catalysed by phosphate acetyltransferase: pta (CM240_1901).
2. Acetyl phosphate <=> Acetate. ATP + Acetate <=> ADP + Acetyl phosphate (R00315, EC 2.7.2.1). Catalysed by acetate kinase: ackA (CM240_1900).

Modules complete in this genome
Phosphate acetyltransferase-acetate kinase pathway, acetyl-CoA => acetate (M00579)
